# Protein homeostasis > ubiquitin-proteasome system > ubiquitin-fold protein conjugation > Cullin-based ubiquitylation complexes > CUL4-DDB1 E3 ubiquitin ligase complexes > core adapter component DDB1

Organism: Zostera marina
Source: MapMan bin assignment (PLAZA 5.0)

Genes assigned to this bin (1):
- Zosma05g22680

Identifier: 19.2.2.8.3.2
Parent bin: Protein homeostasis > ubiquitin-proteasome system > ubiquitin-fold protein conjugation > Cullin-based ubiquitylation complexes > CUL4-DDB1 E3 ubiquitin ligase complexes
